TCA cycle V (2-oxoglutarate synthase) in Chondrus crispus
Subsystem of ccrgem Chondrus 1.3, a genome-scale metabolic model of Chondrus crispus. It holds 8 reactions and 21 genes.

1. succinate dehydrogenase (Complex II) flavoprotein subunit precursor (RXN-14971)
   an electron-transfer quinone + succinate => an electron-transfer quinol + fumarate  (cytosol)
   Genes: (CHC_T00008943001_1) or (CHC_T00007584001_1) or (CHC_T00007286001_1) or (CHC_T00006990001_1) or (CHC_T00001817001_1) or (CHC_T00008943001)

2. fumarate hydratase precursor (FUMHYDR-RXN)
   (S)-malate <=> fumarate + H2O  (cytosol)
   Genes: (CHC_T00008951001_1) or (CHC_T00008951001)

3. malate dehydrogenase, mitochondrial precursor (MALATE-DEH-RXN)
   (S)-malate + NAD+ <=> H+ + NADH + oxaloacetate  (cytosol)
   Genes: (CHC_T00009350001_1) or (CHC_T00008600001_1) or (CHC_T00008733001_1) or (CHC_T00009173001_1) or (CHC_T00009292001_1) or (CHC_T00008733001)

4. Citrate oxaloacetate-lyase ((pro-3S)-CH2COO- -> acetyl-CoA) (CITSYN-RXN)
   H2O + acetyl-CoA + oxaloacetate => citrate + CoA + H+  (cytosol)
   Genes: CHC_T00007817001_1

5. Aconitate hydratase, mitochondrial (ACONITATEDEHYDR-RXN)
   citrate <=> H2O + cis-aconitate  (cytosol)
   Genes: (CHC_T00008781001_1) or (CHC_T00009087001_1) or (CHC_T00008781001)

6. cis-aconitate hydratase (ACONITATEHYDR-RXN)
   H2O + cis-aconitate <=> D-threo-isocitrate  (cytosol)
   Genes: (CHC_T00008781001_1) or (CHC_T00009087001_1) or (CHC_T00008781001)

7. IDH (ambiguous) (ISOCITDEH-RXN)
   NADP+ + D-threo-isocitrate <=> NADPH + 2-oxoglutarate + CO2  (cytosol)
   Genes: CHC_T00009580001_1

8. Succinate:CoA ligase (ADP-forming) (SUCCCOASYN-RXN)
   ATP + CoA + succinate <=> ADP + phosphate + succinyl-CoA  (cytosol)
   Genes: (CHC_T00008602001_1) or (CHC_T00009212001_1)

Genes: CHC_T00008943001_1, CHC_T00007584001_1, CHC_T00007286001_1, CHC_T00006990001_1, CHC_T00001817001_1, CHC_T00008943001, CHC_T00009350001_1, CHC_T00008600001_1, CHC_T00008733001_1, CHC_T00009173001_1, CHC_T00009292001_1, CHC_T00008733001, CHC_T00008781001_1, CHC_T00009087001_1, CHC_T00008781001, CHC_T00009580001_1, CHC_T00008951001_1, CHC_T00008951001, CHC_T00007817001_1, CHC_T00008602001_1, CHC_T00009212001_1